coniferin metabolism

Organism: Musa balbisiana
Source: MbalbisianaCyc enzyme list, placed on PMN pathways by enzyme name (computationally predicted pathway/genome database)

Reaction steps:
1. UDP-α-D-glucose + coniferyl alcohol => H+ + coniferin + UDP (EC 2.4.1.111; 2.4.1.111-RXN)
   enzyme: coniferyl alcohol glucosyltransferase, encoded by ITC1587_BCHRUN_RANDOM_G36787, ITC1587_BCHR3_G08209, ITC1587_BCHRUN_RANDOM_G37651, ITC1587_BCHR6_G17631, ITC1587_BCHR6_G17658, ITC1587_BCHR7_G21296, ITC1587_BCHR7_G21299, ITC1587_BCHR11_G34128
   follows step 2
2. H2O + coniferin => coniferyl alcohol + D-glucopyranose (EC 3.2.1.126; CONIFERIN-BETA-GLUCOSIDASE-RXN)
   no enzyme is linked to this step in the database

Genes (8): ITC1587_BCHRUN_RANDOM_G36787, ITC1587_BCHR3_G08209, ITC1587_BCHRUN_RANDOM_G37651, ITC1587_BCHR6_G17631, ITC1587_BCHR6_G17658, ITC1587_BCHR7_G21296, ITC1587_BCHR7_G21299, ITC1587_BCHR11_G34128

Identifier: PWY-116
Pathway class: Lignin Biosynthesis; Phenylpropanoid Derivative Degradation
Evidence in the reference record: experimental
References: PMID 11042211, 10973093, 5593877, 4731963, 11430981, 15907484, 11960740, 14503002, 10430877, 14709025, 15986215, 7765617, 7724669, 10412914, 27355, 10853, 6210530, 15144378

Summary (from the reference record of this pathway):
General background: Glucosyltransferases as one subclass of glycosyltransferases are involved in the glucosylation of a broad variety of secondary plant metabolites, amongst them monolignols involved in the metabolic sequence of lignin biosynthesis. Modifying enzymes such as the multigene family of glucosyltransferases contribute to the plasticity of metabolism where corresponding products are either involved in a particular biosynthetic route or may act as gateways into different metabolic pathways [PMID 11042211] [PMID 10973093]. The presence and significance to lignification of glucosylated cinnamyl alcohols in the cambium of woody plants were emphasized several decades ago by Freudenberg [PMID 5593877]. Although glucosyltransferases in general may cover a broad substrate spectrum it has been demonstrated that certain glucosyltransferases exhibit a rather strict specificity towards their substrates [PMID 4731963] [PMID 11430981] [PMID 15907484]. Extensive research has revised the view about how the metabolic sequence for lignin formation proceeds in plants. It appears that the interconversion of lignin precursors may occur at varied points along the lignification pathway, along a preferred metabolic route, but most probably not at the phenylpropanoid acid stage [PMID 11960740] [PMID 14503002]. Furthermore, the ratio of guaiacyl to syringyl units can be modified at the level of CoA esters, cinnamyl aldehydes [PMID 10430877], cinnamyl alcohols [PMID 14709025] and monolignol glucosides. However, it is still a matter of debate whether and to what extent monomeric alcohol and aldehyde glucosides are involved in the in vivo lignin biosynthesis [PMID 11430981] [PMID 15986215] and more research is needed to address this issue. The CAGT activity obtained from seasonal harvests of cambium and developing xylem appeared synchronously with resumption of cambial cell-division activity and is, as its product coniferin, completely undetectable in dormant tissues. This link between cambial and enzymatic activity still remains to be demonstrated for the enzymatic counterpart of this pathway, the coniferin specific β-glucosidase [PMID 7765617] [PMID 7724669] [PMID 10412914] which liberates the aglycones and makes them available for the final assembly of lignin. The turnover of coniferin in pine seedlings has been measured with a half life in the order of 60 to 120 hr, but a quantitative correlation between coniferin turnover and lignification could not be established [PMID 27355]. Coniferin accumulation appears to be under hormonal control. The metabolization of exogenous coniferin in dependence on hormone supplements has been demonstrated in cell cultures of Pinus strobus cambium. A combination of auxin-cytokinin in the media quickly abolished exogenous applied coniferin whereas the control experiment (auxin and cytokinin alone) had no such effect. It was discussed that a defined ratio of auxin to cytokinin promotes coniferin hydrolysis as demonstrated in various plant tissues and that the varying ratio of this plant hormones throughout the cambial region may be the regulative principle for the observed spatial and temporal phenomenon of accumulation or disappearance of coniferin. Proof for the significance of exogenous and endogenous signals on the biosynthesis of phenylpropanoids and their derivatives is also the recently published accumulation of coniferin and syringin upon light induction in roots of Arabidopsis thaliana [PMID 15144378]. The reported coniferin accumulation is the result of a high-irradiance response (HIR) demonstrating the involvement of primary photoreceptors such as phytochrome and cryptochrome. About the pathway: The most prominent monolignol glucoside accumulating in a variety of plants is the 4-O-β-D-glucopyranoside of trans-coniferyl alcohol, i.e. coniferin. The enzyme catalyzing the formation of coniferin has been purified from different plant sources [PMID 10853] and appears to be most active in developing xylem of gymnosperms [PMID 6210530] [PMID 11430981]. The UDPG:coniferyl alcohol glucosyltransferase (CAGT) also glucosylates sinapyl alcohol with high efficiency in pine cambium and cell cultures of Forsythia and Rosa spec. [PMID 10853]. In addition, coniferyl and sinapyl aldehydes have been converted with comparable catalytic efficiency [PMID 6210530] [PMID 11430981] [PMID 10853] (monolignol glucosides biosynthesis). The coniferin specific β-glucosidase (and isomers thereof) was isolated from the differentiating xylem of pines and characterized with regard to biochemical and molecular features [PMID 7765617] [PMID 7724669] [PMID 10412914]. The β-glucosidase specifically acts on coniferin and syringin and has been shown to be exclusively localized to the differentiating xylem [PMID 7724669] supporting a potential role of the enzyme in the lignification process. The in vitro finding that coniferylaldehyde glucoside can be enzymatically derive from coniferin and that the aldehyde glucoside can be deglucosylated to yield coniferylaldehyde suggest an alternative pathway for coniferin to enter the monolignol biosynthetic route [PMID 15986215].
